DUMP biosynthesis in Nitrosomonas stercoris

Class: Pyrimidine metabolism. Proteins placed by automatic annotation (unreviewed entries).

Sub-pathway: dUMP from dCTP (dUTP route)
Step 1 of 2: dCTP deaminase (EC 3.5.4.13). Genes: dcd (Nstercoris_01658, A0A4Y1YR52)
  dCTP + H2O + H(+) = dUTP + NH4(+) [RHEA:22680]
Step 2 of 2: dUTP diphosphatase (EC 3.6.1.23). Genes: dut (Nstercoris_01718, A0A4Y1YMR1)
  dUTP + H2O = dUMP + diphosphate + H(+) [RHEA:10248]
